# Lipid metabolism > lipid degradation > sphingolipid degradation > glucosylceramidase (GCD)

Organism: Zostera marina
Source: MapMan bin assignment (PLAZA 5.0)

Genes assigned to this bin (3):
- Zosma02g04060
- Zosma01g38550
- Zosma05g10270

Identifier: 5.7.5.1
Parent bin: Lipid metabolism > lipid degradation > sphingolipid degradation
